UMP biosynthesis via de novo pathway in Sphingomonas crocodyli

Class: Pyrimidine metabolism. Proteins placed by automatic annotation (unreviewed entries).

Sub-pathway: (S)-dihydroorotate from bicarbonate
Step 1 of 3: carbamoyl-phosphate synthase (glutamine-hydrolyzing) (EC 6.3.5.5); glutaminase (EC 3.5.1.2). Genes: carA (EOD43_15175, A0A437LZQ6)
  hydrogencarbonate + L-glutamine + 2 ATP + H2O = carbamoyl phosphate + L-glutamate + 2 ADP + phosphate + 2 H(+) [RHEA:18633]
  L-glutamine + H2O = L-glutamate + NH4(+) [RHEA:15889]
Step 1 of 3: carbamoyl-phosphate synthase (glutamine-hydrolyzing) (EC 6.3.5.5); carbamoyl-phosphate synthase (ammonia) (EC 6.3.4.16). Genes: carB (EOD43_15165, A0A437LZN9)
  hydrogencarbonate + L-glutamine + 2 ATP + H2O = carbamoyl phosphate + L-glutamate + 2 ADP + phosphate + 2 H(+) [RHEA:18633]
  hydrogencarbonate + NH4(+) + 2 ATP = carbamoyl phosphate + 2 ADP + phosphate + 2 H(+) [RHEA:18029]
Step 2 of 3: aspartate carbamoyltransferase (EC 2.1.3.2). Genes: pyrB (EOD43_10490, A0A437M963)
  carbamoyl phosphate + L-aspartate = N-carbamoyl-L-aspartate + phosphate + H(+) [RHEA:20013]

Sub-pathway: orotate from (S)-dihydroorotate (quinone route)
Step 1 of 1: dihydroorotate dehydrogenase (quinone) (EC 1.3.5.2). Genes: pyrD (EOD43_01120, A0A437M4F7)
  (S)-dihydroorotate + a quinone = orotate + a quinol [RHEA:30187]

Sub-pathway: UMP from orotate
Step 1 of 2: orotate phosphoribosyltransferase (EC 2.4.2.10). Genes: pyrE (EOD43_17265, A0A437M0M2)
  orotidine 5'-phosphate + diphosphate = orotate + 5-phospho-alpha-D-ribose 1-diphosphate [RHEA:10380]
Step 2 of 2: orotidine-5'-phosphate decarboxylase (EC 4.1.1.23). Genes: pyrF (EOD43_22215, A0A437LVS2)
  orotidine 5'-phosphate + H(+) = UMP + CO2 [RHEA:11596]
